A pathway in Canis familiaris.

Interactions (the order is not curated; it follows the arrows of the diagram):
1. Glycerophospholipids => Arachidonic acid (catalysed by (PLA2G5, PLA2G6, PLA2G4A, PLA2G4B))
2. Arachidonic acid => 15(R)-HETE (catalysed by (PTGS1, AAS); PMID 18761324)
3. Arachidonic acid => 11-HETE (catalysed by (PTGS1, PTGS2), (PTGS1, AAS); PMID 18761324)
4. Arachidonic acid => 15(S)-HETE (catalysed by (PTGS1, AAS); PMID 18761324)
5. Arachidonic acid => PGG2 (catalysed by (PTGS1, PTGS2); Rhea 42597; EC:1.14.99.1)
6. PGG2 => PGH2 (catalysed by (PTGS1, PTGS2); Rhea 42601; EC:1.14.99.1)
7. PGH2 -> 12S-HHTrE (catalysed by TBXAS1)
8. PGH2 -> TXA2 (catalysed by TBXAS1; PMID 26139350)
9. PGH2 => PGI2 (catalysed by PTGIS; Rhea 23581; EC:5.3.99.4; PMID 26139350)
10. PGH2 => PGD2 (catalysed by PTGDS)
11. PGH2 => PGF2a (catalysed by PRXL2B; PMID 26139350)
12. PGH2 => PGF2a (catalysed by AKR1B1)
13. PGH2 => PGE2 (catalysed by PTGES; Rhea 12894; EC:5.3.99.3; PMID 26139350)
14. TXA2 stimulates TBXA2R (PMID 26139350)
15. TXA2 -> TXB2
16. TXB2 -> 11-dehydro-TXB2 (catalysed by Txdh)
17. PGI2 -> 6-keto-PGF1alpha
18. PGI2 stimulates PPARD (PMID 26139350)
19. PGI2 stimulates PTGIR (PMID 26139350)
20. 6-keto-PGF1alpha -> 6-keto-PGE1
21. PGD2 => 15-deoxy-delta-12-PGD2 (PMID 26139350)
22. PGD2 => PGJ2
23. PGD2 stimulates PTGDR (PMID 26139350)
24. PGD2 stimulates PTGDR2 (PMID 26139350)
25. PGD2 -> Dinor-PGD2 (catalysed by (ACOX1, ACOX2, ACOX3, ACAA1, EHHADH))
26. PGD2 -> 15-keto-PGD2 (catalysed by HPGD)
27. PGD2 -> 20-hydroxy-PGD2 (catalysed by (CYP4A11, CYP4A22, CYP4F12, CYP4F22 (LOC119863926)))
28. 15-deoxy-delta-12-PGD2 stimulates PPARG (PMID 26139350)
29. PGJ2 => delta-12-PGJ2
30. delta-12-PGJ2 -> 15-deoxy-delta-12-PGJ2
31. Dinor-PGD2 -> Tetranor-PGD2 (catalysed by (ACOX1, ACOX2, ACOX3, ACAA1, EHHADH))
32. 15-keto-PGD2 -> 13,14-dihydro- 15-keto-PGD2 (catalysed by (PTGR1, PTGR2))
33. PGF2a stimulates PTGFR (PMID 26139350)
34. PGF2a -> 15-keto-PGF2a (catalysed by HPGD)
35. PGF2a -> Dinor-PGF2a (catalysed by (ACOX1, ACOX2, ACOX3, ACAA1, EHHADH))
36. PGF2a -> 20-hydroxy-PGF2a (catalysed by (CYP4A11, CYP4A22, CYP4F12, CYP4F22 (LOC119863926)))
37. 15-keto-PGF2a -> 13,14-dihydro- 15-keto-PGF2a
38. Dinor-PGF2a -> Tetranor-PGF2a (catalysed by (ACOX1, ACOX2, ACOX3, ACAA1, EHHADH))
39. PGE2 -> PGA2
40. PGE2 -> Dinor-PGE2 (catalysed by (ACOX1, ACOX2, ACOX3, ACAA1, EHHADH))
41. PGE2 -> 15-keto-PGE2 (catalysed by HPGD; PMID 26139350)
42. PGE2 => 20-hydroxy-PGE2 (catalysed by (CYP4A11, CYP4A22, CYP4F12, CYP4F22 (LOC119863926)); Rhea 52489)
43. PGA2 -> 15-deoxy-PGA2
44. PGA2 -> PGB2
45. Dinor-PGE2 -> Tetranor-PGE2 (catalysed by (ACOX1, ACOX2, ACOX3, ACAA1, EHHADH))
46. 15-keto-PGE2 stimulates PPARG (PMID 26139350)
47. 15-keto-PGE2 => 13,14-dihydro- 15-keto-PGE2 (catalysed by (PTGR1, PTGR2); Rhea 11914; EC:1.3.1.48)
48. PTGES stimulates PRXL2B (PMID 26139350)
49. PTGDS stimulates PRXL2B (PMID 26139350)

Genes and proteins (29): PTGIS, PLA2G5, PPARD, PLA2G6, PLA2G4A, PLA2G4B, PTGS1, PTGS2, PTGES, PTGDS, AKR1B1, TBXAS1, PTGR1, PTGR2, HPGD, CYP4A11, LOC119863926, ACOX1, ACOX2, ACOX3, ACAA1, EHHADH, PTGIR, PPARG, PRXL2B, PTGFR, PTGDR, PTGDR2, TBXA2R

Metabolites: Glycerophospholipids, Arachidonic acid, PGG2, PGH2, PGE2, PGF2a, PGD2, PGJ2, delta-12-PGJ2, 15-deoxy-delta-12-PGD2, 11-HETE, PGI2, 6-keto-PGF1alpha, 6-keto-PGE1, PGA2, PGB2, 15-deoxy-PGA2, Dinor-PGE2, Tetranor-PGE2, Dinor-PGF2a, Tetranor-PGF2a, Dinor-PGD2, Tetranor-PGD2, 20-hydroxy-PGE2, 20-hydroxy-PGF2a, 20-hydroxy-PGD2, 15-deoxy-delta-12-PGJ2, TXA2, TXB2, 11-dehydro-TXB2, 12S-HHTrE, 15-keto-PGE2, 15-keto-PGF2a, 15-keto-PGD2, 13,14-dihydro- 15-keto-PGE2, 13,14-dihydro- 15-keto-PGF2a, 13,14-dihydro- 15-keto-PGD2, 15(S)-HETE, 15(R)-HETE

This is the pathway: Eicosanoid metabolism via cyclooxygenases (COX)
Canis familiaris pathway, WikiPathways WP4719
This pathway was inferred from Mus musculus pathway [WP4347_106328.gpml] with a 87.0% conversion rate.
Classified as: inflammatory response pathway; eicosanoid biosynthetic pathway; arachidonic acid metabolic pathway; cyclooxygenase mediated pathway of arachidonic acid metabolism; eicosanoid metabolic pathway; eicosanoid signaling pathway; eicosanoid signaling pathway via peroxisome proliferator-activated receptor gamma

This pathway is inspired by the Lipidmaps>Eicosanoids Pathway expended pathway display and extended with the top left side of Figure 1 from Dennis and Norris 2015.
Eicosanoids are a large group of compounds metabolised from arachidonic acid (AA), either via cyclooxygenases (COX) WP4347, lipooxygenases(LOX) WP4348, or cytochrome P450 monooxygenases (CYP) WP4349.
This pathway visualizes the first route, via COX, where additonal colours have been used to visualise which conversions are being performed by the same enzymes.
Green and orange boxes represent receptors, where the orange colour depicts peroxisome-proliferator activating receptors (PPARs) potentially activated by the eicosanoids.

Notes on components:
- PPARD: AKA Peroxisome proliferator-activated receptor delta
- PTGIR: AKA Prostacyclin receptor, prostaglandin I2 receptor or just IP [https://en.wikipedia.org/wiki/Prostacyclin_receptor]
- PPARG: AKA Peroxisome proliferator-activated receptor gamma
- PTGFR: AKA Prostaglandin F receptor (FP) [https://en.wikipedia.org/wiki/Prostaglandin_F_receptor]
- PTGDR: AKA Prostaglandin D2 receptor 1 (DP1) [https://en.wikipedia.org/wiki/Prostaglandin_DP1_receptor]
- PTGDR2: AKA Prostaglandin D2 receptor 2 (DP2 or CRTH2) [https://en.wikipedia.org/wiki/Prostaglandin_DP2_receptor]
- TBXA2R: AKA thromboxane receptor (TP) also known as the prostanoid TP receptor [https://en.wikipedia.org/wiki/Thromboxane_receptor]
Literature for components:
- PTGIS: PMID 26139350
- PPARD: PMID 26139350
- Arachidonic acid: PMID 18761324, 26139350
- PGE2: PMID 26139350
- PGF2a: PMID 26139350
- PGD2: PMID 26139350
- 15-deoxy-delta-12-PGD2: PMID 26139350
- PTGDS: PMID 26139350
- 11-HETE: PMID 18761324
- PGI2: PMID 26139350
- 20-hydroxy-PGE2: PMID 18761324
- TXA2: PMID 26139350
- TBXAS1: PMID 26139350
- 15-keto-PGE2: PMID 26139350
- HPGD: PMID 26139350
- PTGIR: PMID 26139350
- PPARG: PMID 26139350
- PRXL2B: PMID 26139350
- PTGFR: PMID 26139350
- PTGDR: PMID 26139350
- PTGDR2: PMID 26139350
- TBXA2R: PMID 26139350
- PTGS1: PMID 18761324
- 15(S)-HETE: PMID 18761324
- 15(R)-HETE: PMID 18761324
- AAS: PMID 18761324
References:
- Moreno JJ (2009) New aspects of the role of hydroxyeicosatetraenoicacids in cell growth and cancer development. Biochem Pharmacol. PMID 18761324
- Dennis EA et al. (2010) A mouse macrophage lipidome. J Biol Chem. PMID 20923771
- Dennis EA et al. (2015) Eicosanoid storm in infection and inflammation. Nat Rev Immunol. PMID 26139350